Organism: Solanum tuberosum
Source: MapMan bin assignment (Mercator4 v7, UniTato)

Genes assigned to this bin (3):
- Soltu.DM.03G032110
- Soltu.DM.11G008130
- Soltu.DM.03G035520

MapMan bin: Cellular respiration > oxidative phosphorylation > cytochrome c oxidase complex > assembly > copper insertion > assembly factor *(PET191)
Identifier: 2.4.5.3.1.6
Parent bin: Cellular respiration > oxidative phosphorylation > cytochrome c oxidase complex > assembly > copper insertion
